5-hydroxytryptamine receptor 6 (Htr6, UniProt Q9R1C8)

Organism: Mus musculus

Function
This is one of the several different receptors for 5-hydroxytryptamine (serotonin), a biogenic hormone that function as a neurotransmitter, a hormone, and a mitogen. The activity of this receptor is mediated by G proteins that stimulate adenylate cyclase. It has a high affinity for tricyclic psychotropic drugs (By similarity). Controls pyramidal neurons migration during corticogenesis, through the regulation of CDK5 activity (PubMed:25078650). Is an activator of TOR signaling (PubMed:23027611).

Transport
Serotonin: Extracellular Space => Cytosol; transporter in Brain, Cell Membrane

Reactions it takes part in
5-hydroxytryptamine receptor 6 + Guanosine triphosphate => 5-hydroxytryptamine receptor 6 + Guanosine diphosphate + Guanine nucleotide-binding protein gamma-beta + Guanine nucleotide-binding protein alpha; catalysed by Guanine nucleotide-binding protein alpha-beta-gamma